Fatty acid beta-oxidation in Melanocharis versteri

Class: Lipid metabolism. Proteins placed by automatic annotation (unreviewed entries).

Member: carnitine O-palmitoyltransferase (EC 2.3.1.21). Genes: Cpt1a (MELVER_R02945, A0A7K8A6W3)
  (R)-carnitine + hexadecanoyl-CoA = O-hexadecanoyl-(R)-carnitine + CoA [RHEA:12661]
Member: carnitine O-palmitoyltransferase (EC 2.3.1.21); carnitine O-octanoyltransferase (EC 2.3.1.137). Genes: Cpt2 (MELVER_R04101, A0A7K7ZP95)
  (R)-carnitine + hexadecanoyl-CoA = O-hexadecanoyl-(R)-carnitine + CoA [RHEA:12661]
  octanoyl-CoA + (R)-carnitine = O-octanoyl-(R)-carnitine + CoA [RHEA:17177]
  4,8-dimethylnonanoyl-CoA + (R)-carnitine = O-4,8-dimethylnonanoyl-(R)-carnitine + CoA [RHEA:44860]
  tetradecanoyl-CoA + (R)-carnitine = O-tetradecanoyl-(R)-carnitine + CoA [RHEA:44832]
  (R)-carnitine + (9Z)-octadecenoyl-CoA = O-(9Z)-octadecenoyl-(R)-carnitine + CoA [RHEA:44856]
  (5Z)-tetradecenoyl-CoA + (R)-carnitine = O-(5Z)-tetradecenoyl-(R)-carnitine + CoA [RHEA:44852]
  decanoyl-CoA + (R)-carnitine = O-decanoyl-(R)-carnitine + CoA [RHEA:44828]
  (R)-carnitine + octadecanoyl-CoA = O-octadecanoyl-(R)-carnitine + CoA [RHEA:44840]
  (9Z)-tetradecenoyl-CoA + (R)-carnitine = O-(9Z)-tetradecenoyl-(R)-carnitine + CoA [RHEA:44848]
  eicosanoyl-CoA + (R)-carnitine = O-eicosanoyl-(R)-carnitine + CoA [RHEA:44844]
  dodecanoyl-CoA + (R)-carnitine = O-dodecanoyl-R-carnitine + CoA [RHEA:40279]
Member: enoyl-CoA hydratase (EC 4.2.1.17); long-chain-3-hydroxyacyl-CoA dehydrogenase (EC 1.1.1.211). Genes: Hadha (MELVER_R04529, A0A7K7ZS90)
  a (3S)-3-hydroxyacyl-CoA = a (2E)-enoyl-CoA + H2O [RHEA:16105]
  a 4-saturated-(3S)-3-hydroxyacyl-CoA = a (3E)-enoyl-CoA + H2O [RHEA:20724]
  (3S)-hydroxyhexadecanoyl-CoA + NAD(+) = 3-oxohexadecanoyl-CoA + NADH + H(+) [RHEA:31159]
  (3S)-hydroxydecanoyl-CoA + NAD(+) = 3-oxodecanoyl-CoA + NADH + H(+) [RHEA:31187]
  (3S)-hydroxyhexadecanoyl-CoA = (2E)-hexadecenoyl-CoA + H2O [RHEA:31163]
  (3S)-hydroxyoctanoyl-CoA + NAD(+) = 3-oxooctanoyl-CoA + NADH + H(+) [RHEA:31195]
  (3S)-3-hydroxydodecanoyl-CoA = (2E)-dodecenoyl-CoA + H2O [RHEA:31075]
  (3S)-hydroxyoctanoyl-CoA = (2E)-octenoyl-CoA + H2O [RHEA:31199]
  (3S)-hydroxytetradecanoyl-CoA + NAD(+) = 3-oxotetradecanoyl-CoA + NADH + H(+) [RHEA:31167]
  (3S)-3-hydroxydodecanoyl-CoA + NAD(+) = 3-oxododecanoyl-CoA + NADH + H(+) [RHEA:31179]
  1'-[1,2-di-(9Z,12Z-octadecadienoyl)-sn-glycero-3-phospho]-3'-[1-(9Z,12Z-octadecadienoyl)-sn-glycero-3-phospho]-glycerol + (9Z)-octadecenoyl-CoA = 1'-[1,2-di-(9Z,12Z-octadecadienoyl)-sn-glycero-3-phospho]-3'-[1-(9Z,12Z-octadecadienoyl)-2-(9Z-octadecenoyl)-sn-glycero-3-phospho]-glycerol + CoA [RHEA:43676]
  1'-[1,2-di-(9Z,12Z-octadecadienoyl)-sn-glycero-3-phospho]-3'-[1-(9Z,12Z-octadecadienoyl)-sn-glycero-3-phospho]-glycerol + hexadecanoyl-CoA = 1'-[1,2-di-(9Z,12Z-octadecadienoyl)-sn-glycero-3-phospho]-3'-[1-(9Z,12Z-octadecadienoyl)-2-hexadecanoyl-sn-glycero-3-phospho]-glycerol + CoA [RHEA:43680]
  1'-[1,2-di-(9Z,12Z-octadecadienoyl)-sn-glycero-3-phospho]-3'-[1-(9Z,12Z-octadecadienoyl)-sn-glycero-3-phospho]-glycerol + (9Z,12Z)-octadecadienoyl-CoA = 1',3'-bis-[1,2-di-(9Z,12Z-octadecadienoyl)-sn-glycero-3-phospho]-glycerol + CoA [RHEA:43672]
  a long-chain (3S)-3-hydroxy fatty acyl-CoA + NAD(+) = a long-chain 3-oxo-fatty acyl-CoA + NADH + H(+) [RHEA:52656]
Member: carnitine O-octanoyltransferase (EC 2.3.1.137). Genes: Crot (MELVER_R05508, A0A7K7ZHG8)
  octanoyl-CoA + (R)-carnitine = O-octanoyl-(R)-carnitine + CoA [RHEA:17177]
  4,8-dimethylnonanoyl-CoA + (R)-carnitine = O-4,8-dimethylnonanoyl-(R)-carnitine + CoA [RHEA:44860]
